# SNARE interactions in vesicular transport - Galdieria sulphuraria
KEGG pathway gsl04130
Organism: Galdieria sulphuraria (Eukaryotes > Plants > Red algae > Bangiophyceae)
Projected from a reference pathway through KEGG orthologs, so not all of it need apply to this organism.
Class: Genetic Information Processing > Folding, sorting and degradation

[Interactions and regulation (reference wiring, genes placed by orthology)]
  Gasu_32930 [YKT6] activates Gasu_32370 [VTI1].
  Gasu_37440 [BET1] activates the complex of Gasu_47830 [SEC22] + Gasu_38430 [GOSR2] + Gasu_45450 [STX5].
  Gasu_47830 [SEC22] activates Gasu_14240 [STX18].

[Genes]
  Gasu_13760: syntaxin 1B/2/3 [K08486]
  Gasu_13070: syntaxin isoform 1 [K08489]
  Gasu_45450: syntaxin 5 isoform 1 [K08490]
  Gasu_14240: syntaxin 18 [K08492]
  Gasu_32370: vesicle transport V-snare protein [K08493]
  Gasu_63800: golgi SNAP receptor complex member 1 [K08495]
  Gasu_38430: Golgi SNAP receptor complex member 2 [K08496]
  Gasu_35580: syntaxin 6 [K08500]
  Gasu_37440: SNAP receptor/ protein transporter [K08504]
  Gasu_06340: vesicle-associated membrane protein 7 [K08515]
  Gasu_11670: vesicle-associated membrane protein 7 [K08515]
  Gasu_32930: synaptobrevin homolog YKT6 [K08516]
  Gasu_47830: vesicle transport protein SEC22 [K08517]
